One subsystem of EMBL GEMs Idiomarina atlantica MCCC 1A10513, a genome-scale metabolic model of Idiomarina atlantica MCCC 1A10513: 15 reactions and 22 genes.
The model file names no subsystems; reactions are grouped by the subsystem or pathway that their identifiers have in BiGG, VMH, KEGG or MetaCyc, so a group may be only a fragment of its pathway.

1. Alcohol dehydrogenase (ethanol, NADP), EC 1.1.1.1, 1.1.1.184, 1.1.1.2
   Ethanol + Nicotinamide adenine dinucleotide phosphate <-> Acetaldehyde + H+ + Nicotinamide adenine dinucleotide phosphate - reduced  (cytosol)
   Genes: WP_034733033.1

2. Enolase, EC 4.2.1.11
   D-Glycerate 2-phosphate <-> H2O + Phosphoenolpyruvate  (cytosol)
   Genes: WP_034729161.1

3. Pyruvate kinase, EC 2.7.1.40
   ADP + H+ + Phosphoenolpyruvate -> ATP + Pyruvate  (cytosol)
   Genes: WP_034729449.1

4. Pyruvate dehydrogenase, EC 2.3.1.12
   Coenzyme A + Nicotinamide adenine dinucleotide + Pyruvate -> Acetyl-CoA + CO2 + Nicotinamide adenine dinucleotide - reduced  (cytosol)
   Genes: (WP_034730351.1 and WP_034732012.1 and WP_034733633.1) or (WP_034731394.1 and WP_034731396.1 and WP_034731399.1)

5. Phosphoenolpyruvate synthase, EC 2.7.9.2
   ATP + H2O + Pyruvate -> AMP + 2 H+ + Phosphoenolpyruvate + Phosphate  (cytosol)
   Genes: WP_051986520.1

6. Hexokinase (D-glucose:ATP), EC 2.7.1.2
   ATP + D-Glucose -> ADP + D-Glucose 6-phosphate + H+  (cytosol)
   Genes: WP_034730244.1

7. Glucose-6-phosphate isomerase, EC 5.3.1.9
   D-Glucose 6-phosphate <-> D-Fructose 6-phosphate  (cytosol)
   Genes: WP_034731698.1

8. Phosphofructokinase, EC 2.7.1.11
   ATP + D-Fructose 6-phosphate -> ADP + D-Fructose 1,6-bisphosphate + H+  (cytosol)
   Genes: WP_034734257.1

9. Fructose-bisphosphate aldolase, EC 4.1.2.13
   D-Fructose 1,6-bisphosphate <-> Dihydroxyacetone phosphate + Glyceraldehyde 3-phosphate  (cytosol)
   Genes: WP_034733022.1

10. Triose-phosphate isomerase, EC 5.3.1.1
   Dihydroxyacetone phosphate <-> Glyceraldehyde 3-phosphate  (cytosol)
   Genes: WP_034732590.1

11. Glyceraldehyde-3-phosphate dehydrogenase, EC 1.2.1.59
   Glyceraldehyde 3-phosphate + Nicotinamide adenine dinucleotide + Phosphate <-> 3-Phospho-D-glyceroyl phosphate + H+ + Nicotinamide adenine dinucleotide - reduced  (cytosol)
   Genes: WP_034729447.1 or WP_034729773.1 or WP_034730642.1

12. Glyceraldehyde-3-phosphate dehydrogenase (NAD(P)+) (phosphorylating), EC 1.2.1.59
   3-Phospho-D-glyceroyl phosphate + H+ + Nicotinamide adenine dinucleotide phosphate - reduced -> Glyceraldehyde 3-phosphate + Nicotinamide adenine dinucleotide phosphate + Phosphate  (cytosol)
   Genes: WP_034730642.1

13. Phosphoglycerate kinase, EC 2.7.2.3
   3-Phospho-D-glycerate + ATP <-> 3-Phospho-D-glyceroyl phosphate + ADP  (cytosol)
   Genes: WP_034733024.1

14. Fructose-bisphosphatase, EC 3.1.3.11
   D-Fructose 1,6-bisphosphate + H2O -> D-Fructose 6-phosphate + Phosphate  (cytosol)
   Genes: WP_034733101.1

15. Phosphoglycerate mutase, EC 5.4.2.12
   D-Glycerate 2-phosphate <-> 3-Phospho-D-glycerate  (cytosol)
   Genes: WP_034731414.1 or WP_034733854.1

Genes: WP_034733033.1, WP_034729161.1, WP_034733022.1, WP_034733101.1, WP_034729447.1, WP_034729773.1, WP_034730642.1, WP_034730244.1, WP_034730351.1, WP_034732012.1, WP_034733633.1, WP_034731394.1, WP_034731396.1, WP_034731399.1, WP_034734257.1, WP_034731698.1, WP_034733024.1, WP_034731414.1, WP_034733854.1, WP_051986520.1, WP_034729449.1, WP_034732590.1

Subsystem: Glycolysis / Gluconeogenesis